Glycolysis / Gluconeogenesis - Ochotona curzoniae (black-lipped pika)
KEGG pathway ocz00010
Organism: Ochotona curzoniae (black-lipped pika) (Eukaryotes > Animals > Mammals > Lagomorpha)
The steps and any description are KEGG's general ones. This genome's genes are matched to them by orthology.
Class: Metabolism > Carbohydrate metabolism

Glycolysis is the process of converting glucose into pyruvate and generating small amounts of ATP (energy) and NADH (reducing power). It is a central pathway that produces important precursor metabolites: six-carbon compounds of glucose-6P and fructose-6P and three-carbon compounds of glycerone-P, glyceraldehyde-3P, glycerate-3P, phosphoenolpyruvate, and pyruvate. Acetyl-CoA, another important precursor metabolite, is produced by oxidative decarboxylation of pyruvate. When the enzyme genes of this pathway are examined in completely sequenced genomes, the reaction steps of three-carbon compounds from glycerone-P to pyruvate form a conserved core module, which is found in almost all organisms and which sometimes contains operon structures in bacterial genomes. Gluconeogenesis is a synthesis pathway of glucose from noncarbohydrate precursors. It is essentially a reversal of glycolysis with minor variations of alternative paths.

Glycolysis (Embden-Meyerhof pathway), glucose => pyruvate (module M00001, complete in this genome):
(1) alpha-D-Glucose => alpha-D-Glucose 6-phosphate. ATP + alpha-D-Glucose <=> ADP + alpha-D-Glucose 6-phosphate (R01786, EC 2.7.1.1, 2.7.1.2). Catalysed by hexokinase: HK3 (121145222), HK1 (121153373), HKDC1 (121153493), HK2 (121165149); glucokinase: GCK (121145705). Alternatively: alpha-D-Glucose + ADP <=> alpha-D-Glucose 6-phosphate + AMP (R09085, EC 2.7.1.147). Catalysed by ADP-dependent glucokinase: ADPGK (121148732).
(2) alpha-D-Glucose 6-phosphate <=> D-Fructose 6-phosphate (R13199, EC 5.3.1.9). Catalysed by glucose-6-phosphate isomerase: GPI (121153724).
(3) D-Fructose 6-phosphate => D-Fructose 1,6-bisphosphate. ATP + D-Fructose 6-phosphate <=> ADP + D-Fructose 1,6-bisphosphate (R00756, EC 2.7.1.11). Catalysed by 6-phosphofructokinase 1: PFKP (121147959), PFKM (121155526), PFKL (121160694).
(4) D-Fructose 1,6-bisphosphate <=> Glycerone phosphate + D-Glyceraldehyde 3-phosphate (R01068, EC 4.1.2.13). Catalysed by fructose-bisphosphate aldolase, class I: ALDOA (121151564), 121166714, 121169210, ALDOC (121170396), 121170501, ALDOB (121172471).
(5) Glycerone phosphate <=> D-Glyceraldehyde 3-phosphate. D-Glyceraldehyde 3-phosphate <=> Glycerone phosphate (R01015, EC 5.3.1.1). Catalysed by triosephosphate isomerase (TIM): TPI1 (121155461).
(6) D-Glyceraldehyde 3-phosphate <=> 3-Phospho-D-glyceroyl phosphate. D-Glyceraldehyde 3-phosphate + Orthophosphate + NAD+ <=> 3-Phospho-D-glyceroyl phosphate + NADH + H+ (R01061, EC 1.2.1.12). Catalysed by glyceraldehyde 3-phosphate dehydrogenase (phosphorylating): 121144679, GAPDH (121155451); glyceraldehyde-3-phosphate dehydrogenase (phosphorylating), spermatogenic: GAPDHS (121153892).
(7) 3-Phospho-D-glyceroyl phosphate <=> 3-Phospho-D-glycerate. ATP + 3-Phospho-D-glycerate <=> ADP + 3-Phospho-D-glyceroyl phosphate (R01512, EC 2.7.2.3). Catalysed by phosphoglycerate kinase: PGK2 (121158644), PGK1 (121169023).
(8) 3-Phospho-D-glycerate <=> 2-Phospho-D-glycerate. 2-Phospho-D-glycerate <=> 3-Phospho-D-glycerate (R01518, EC 5.4.2.11). Catalysed by 2,3-bisphosphoglycerate-dependent phosphoglycerate mutase: PGAM2 (121145677), PGAM1 (121164274); bisphosphoglycerate/phosphoglycerate mutase: BPGM (121161197).
(9) 2-Phospho-D-glycerate <=> Phosphoenolpyruvate. 2-Phospho-D-glycerate <=> Phosphoenolpyruvate + H2O (R00658, EC 4.2.1.11). Catalysed by enolase 1/2/3: ENO2 (121155464), ENO1 (121161468), 121169321, ENO3 (121170230); enolase 4: ENO4 (121163963).
(10) Phosphoenolpyruvate => Pyruvate. ATP + Pyruvate <=> ADP + Phosphoenolpyruvate (R00200, EC 2.7.1.40). Catalysed by pyruvate kinase: PKM (121149375); pyruvate kinase isozymes R/L: PKLR (121168452).

Gluconeogenesis, oxaloacetate => fructose-6P (module M00003, complete in this genome):
(1) Oxaloacetate => Phosphoenolpyruvate. GTP + Oxaloacetate <=> GDP + Phosphoenolpyruvate + CO2 (R00431, EC 4.1.1.32). Catalysed by phosphoenolpyruvate carboxykinase (GTP): PCK2 (121149100), PCK1 (121161628). Alternatively: ITP + Oxaloacetate <=> IDP + Phosphoenolpyruvate + CO2 (R00726, EC 4.1.1.32). Catalysed by phosphoenolpyruvate carboxykinase (GTP): PCK2, PCK1.
(2) Phosphoenolpyruvate <=> 2-Phospho-D-glycerate. Reaction R00658 (ENO2, ENO1, 121169321, ENO3, ENO4), as in step 9 of module M00001.
(3) 2-Phospho-D-glycerate <=> 3-Phospho-D-glycerate. Reaction R01518 (PGAM2, PGAM1, BPGM), as in step 8 of module M00001.
(4) 3-Phospho-D-glycerate <=> 3-Phospho-D-glyceroyl phosphate. Reaction R01512 (PGK2, PGK1), as in step 7 of module M00001.
(5) 3-Phospho-D-glyceroyl phosphate <=> D-Glyceraldehyde 3-phosphate. Reaction R01061 (121144679, GAPDH, GAPDHS), as in step 6 of module M00001.
(6) D-Glyceraldehyde 3-phosphate <=> Glycerone phosphate. Reaction R01015 (TPI1), as in step 5 of module M00001.
(7) Glycerone phosphate + D-Glyceraldehyde 3-phosphate <=> D-Fructose 1,6-bisphosphate. Reaction R01068 (ALDOA, 121166714, 121169210, ALDOC, 121170501, ALDOB), as in step 4 of module M00001.
(8) D-Fructose 1,6-bisphosphate => D-Fructose 6-phosphate. D-Fructose 1,6-bisphosphate + H2O <=> D-Fructose 6-phosphate + Orthophosphate (R00762, EC 3.1.3.11). Catalysed by fructose-1,6-bisphosphatase I: FBP2 (121161994), FBP1 (121162058).

Pyruvate oxidation, pyruvate => acetyl-CoA (module M00307, complete in this genome):
(1) Pyruvate + Thiamin diphosphate => 2-(alpha-Hydroxyethyl)thiamine diphosphate. Pyruvate + Thiamin diphosphate <=> 2-(alpha-Hydroxyethyl)thiamine diphosphate + CO2 (R00014, EC 1.2.4.1). Catalysed by pyruvate dehydrogenase E1 component subunit alpha: PDHA2 (121147328), PDHA1 (121167981); pyruvate dehydrogenase E1 component subunit beta: PDHB (121165810).
(2) 2-(alpha-Hydroxyethyl)thiamine diphosphate + Enzyme N6-(lipoyl)lysine <=> [Dihydrolipoyllysine-residue acetyltransferase] S-acetyldihydrolipoyllysine + Thiamin diphosphate (R03270, EC 1.2.4.1). Catalysed by pyruvate dehydrogenase E1 component subunit alpha: PDHA2, PDHA1; pyruvate dehydrogenase E1 component subunit beta: PDHB.
(3) [Dihydrolipoyllysine-residue acetyltransferase] S-acetyldihydrolipoyllysine <=> Acetyl-CoA + Enzyme N6-(dihydrolipoyl)lysine. Acetyl-CoA + Enzyme N6-(dihydrolipoyl)lysine <=> CoA + [Dihydrolipoyllysine-residue acetyltransferase] S-acetyldihydrolipoyllysine (R02569, EC 2.3.1.12). Catalysed by pyruvate dehydrogenase E2 component (dihydrolipoyllysine-residue acetyltransferase): DLAT (121154112).
  Alternative to steps 1-3: Pyruvate => Acetyl-CoA. Pyruvate + CoA + NAD+ <=> Acetyl-CoA + CO2 + NADH + H+ (R00209, EC 1.2.1.104). Catalysed by pyruvate dehydrogenase E1 component subunit alpha: PDHA2, PDHA1; pyruvate dehydrogenase E1 component subunit beta: PDHB; dihydrolipoyl dehydrogenase: DLD (121170781); pyruvate dehydrogenase E2 component (dihydrolipoyllysine-residue acetyltransferase): DLAT.
(4) Enzyme N6-(dihydrolipoyl)lysine <=> Enzyme N6-(lipoyl)lysine. Enzyme N6-(dihydrolipoyl)lysine + NAD+ <=> Enzyme N6-(lipoyl)lysine + NADH + H+ (R07618, EC 1.8.1.4). Catalysed by dihydrolipoyl dehydrogenase: DLD.

Further reactions:
  alpha-D-Glucose <=> beta-D-Glucose (R01602, EC 5.1.3.3). Catalysed by aldose 1-epimerase: GALM (121164826).
  beta-D-Glucose => beta-D-Glucose 6-phosphate. ATP + beta-D-Glucose <=> ADP + beta-D-Glucose 6-phosphate (R01600, EC 2.7.1.1, 2.7.1.2). Catalysed by hexokinase: HK3, HK1, HKDC1, HK2; glucokinase: GCK.
  beta-D-Glucose <=> beta-D-Glucose 6-phosphate. beta-D-Glucose + ADP <=> beta-D-Glucose 6-phosphate + AMP (R09086, EC 2.7.1.147). Catalysed by ADP-dependent glucokinase: ADPGK.
  alpha-D-Glucose 6-phosphate <=> beta-D-Glucose 6-phosphate (R02739, EC 5.3.1.9). Catalysed by glucose-6-phosphate isomerase: GPI.
  alpha-D-Glucose 6-phosphate <=> beta-D-Fructose 6-phosphate (R02740, EC 5.3.1.9). Catalysed by glucose-6-phosphate isomerase: GPI.
  3-Phospho-D-glyceroyl phosphate <=> 2,3-Bisphospho-D-glycerate (R01662, EC 5.4.2.4). Catalysed by bisphosphoglycerate/phosphoglycerate mutase: BPGM.
  2,3-Bisphospho-D-glycerate <=> 3-Phospho-D-glycerate. 2,3-Bisphospho-D-glycerate + Protein histidine <=> 3-Phospho-D-glycerate + Protein N(tau)-phospho-L-histidine (R01516, EC 5.4.2.11). Catalysed by bisphosphoglycerate/phosphoglycerate mutase: BPGM.
  2,3-Bisphospho-D-glycerate => 2-Phospho-D-glycerate. 2,3-Bisphospho-D-glycerate + H2O <=> 2-Phospho-D-glycerate + Orthophosphate (R09532, EC 3.1.3.80). Catalysed by multiple inositol-polyphosphate phosphatase / 2,3-bisphosphoglycerate 3-phosphatase: MINPP1 (121153319).
  Acetate => Acetyl-CoA. ATP + Acetate + CoA <=> AMP + Diphosphate + Acetyl-CoA (R00235, EC 6.2.1.1). Catalysed by acetyl-CoA synthetase: ACSS1 (121157049), ACSS2 (121157388).
  Acetaldehyde <=> Acetate. Acetaldehyde + NAD+ + H2O <=> Acetate + NADH + H+ (R00710, EC 1.2.1.3). Catalysed by aldehyde dehydrogenase (NAD+): ALDH1B1 (121144897), ALDH16A1 (121154866), ALDH2 (121160869), ALDH3A2 (121170022); aldehyde dehydrogenase family 9 member A1: ALDH9A1 (121171509); aldehyde dehydrogenase family 7 member A1: ALDH7A1 (121148908), 121167526.
  Acetaldehyde <=> Acetate. Acetaldehyde + NADP+ + H2O <=> Acetate + NADPH + H+ (R00711, EC 1.2.1.5). Catalysed by aldehyde dehydrogenase (NAD(P)+): 121150082, ALDH3B1 (121150226).
  (S)-Lactate <=> Pyruvate. (S)-Lactate + NAD+ <=> Pyruvate + NADH + H+ (R00703, EC 1.1.1.27). Catalysed by L-lactate dehydrogenase: LDHB (121147736), 121152514, 121153838, LDHA (121161837), 121161838, 121162315.
  Ethanol <=> Acetaldehyde. Ethanol + NADP+ <=> Acetaldehyde + NADPH + H+ (R00746, EC 1.1.1.2). Catalysed by alcohol dehydrogenase (NADP+): 121154746, 121154747, 121154748.
  Ethanol <=> Acetaldehyde. Ethanol + NAD+ <=> Acetaldehyde + NADH + H+ (R00754, EC 1.1.1.1). Catalysed by S-(hydroxymethyl)glutathione dehydrogenase / alcohol dehydrogenase: ADH5 (121147173).
  D-Glucose 1-phosphate <=> alpha-D-Glucose 6-phosphate (R00959, EC 5.4.2.2). Catalysed by phosphoglucomutase: PGM1 (121155228); phosphoglucomutase / phosphopentomutase: PGM2 (121146826).

Modules complete in this genome:
  Glycolysis, core module involving three-carbon compounds (M00002)
  Gluconeogenesis, oxaloacetate => fructose-6P (M00003)
  Glycolysis (Embden-Meyerhof pathway), glucose => pyruvate (M00001)
  Pyruvate oxidation, pyruvate => acetyl-CoA (M00307)
